7-cyano-7-deazaguanine biosynthesis in Desulfofundulus thermosubterraneus DSM 16057

Class: Purine metabolism. Proteins placed by automatic annotation (unreviewed entries).

Member: 6-carboxytetrahydropterin synthase (EC 4.1.2.50). Genes: SAMN02745219_00909 (A0A1M6DGK5)
  7,8-dihydroneopterin 3'-triphosphate + H2O = 6-carboxy-5,6,7,8-tetrahydropterin + triphosphate + acetaldehyde + 2 H(+) [RHEA:27966]
Member: 7-carboxy-7-deazaguanine synthase (EC 4.3.99.3). Genes: queE (SAMN02745219_00906, A0A1M6DGC1)
  6-carboxy-5,6,7,8-tetrahydropterin + H(+) = 7-carboxy-7-carbaguanine + NH4(+) [RHEA:27974]
Member: 7-cyano-7-deazaguanine synthase (EC 6.3.4.20). Genes: queC (SAMN02745219_00908, A0A1M6DGX9)
  7-carboxy-7-carbaguanine + NH4(+) + 2 ATP = 7-cyano-7-carbaguanine + 2 AMP + 2 diphosphate + 2 H(+) [RHEA:27982]
